A KEGG organism pathway
Organism: Chitinophaga agri (Prokaryotes > Bacteria > Bacteroidota > Chitinophaga)
Projected from a reference pathway through KEGG orthologs, so not all of it need apply to this organism.

## Reactions
- 2-Oxo-3-hydroxy-4-phosphobutanoate <=> O-Phospho-4-hydroxy-L-threonine. O-Phospho-4-hydroxy-L-threonine + 2-Oxoglutarate <=> 2-Oxo-3-hydroxy-4-phosphobutanoate + L-Glutamate (R05085, EC 2.6.1.52). Catalysed by phosphoserine aminotransferase: serC (GWR21_21270).
- 3-Amino-2-oxopropyl phosphate => Pyridoxine phosphate. 3-Amino-2-oxopropyl phosphate + 1-Deoxy-D-xylulose 5-phosphate <=> Pyridoxine phosphate + Orthophosphate + 2 H2O (R05838, EC 2.6.99.2). Catalysed by pyridoxine 5-phosphate synthase: GWR21_25630.
- Pyridoxine phosphate => Pyridoxal phosphate. Pyridoxine phosphate + Oxygen <=> Hydrogen peroxide + Pyridoxal phosphate (R00278, EC 1.4.3.5). Catalysed by pyridoxamine 5'-phosphate oxidase: pdxH (GWR21_19995).
- O-Phospho-4-hydroxy-L-threonine => 4-Hydroxy-L-threonine. O-Phospho-4-hydroxy-L-threonine + H2O <=> 4-Hydroxy-L-threonine + Orthophosphate (R05086, EC 4.2.3.1). Catalysed by threonine synthase: thrC (GWR21_07765).
- Pyridoxine <=> Pyridoxal. Pyridoxine + NADP+ <=> Pyridoxal + NADPH + H+ (R01708, EC 1.1.1.65). Catalysed by pyridoxine 4-dehydrogenase: GWR21_15345, GWR21_22340.
- Pyridoxine <=> Pyridoxal. Pyridoxine + Oxygen <=> Pyridoxal + Hydrogen peroxide (R01711, EC 1.4.3.5). Catalysed by pyridoxamine 5'-phosphate oxidase: pdxH.
- Pyridoxamine phosphate => Pyridoxal phosphate. Pyridoxamine phosphate + H2O + Oxygen <=> Pyridoxal phosphate + Ammonia + Hydrogen peroxide (R00277, EC 1.4.3.5). Catalysed by pyridoxamine 5'-phosphate oxidase: pdxH.
- Pyridoxamine <=> Pyridoxal. Pyridoxamine + H2O + Oxygen <=> Pyridoxal + Ammonia + Hydrogen peroxide (R01710, EC 1.4.3.5). Catalysed by pyridoxamine 5'-phosphate oxidase: pdxH.

The pathway described above: Vitamin B6 metabolism - Chitinophaga agri
KEGG pathway chih00750
Class: Metabolism > Metabolism of cofactors and vitamins
